A KEGG organism pathway
Organism: Ligilactobacillus saerimneri (Prokaryotes > Bacteria > Bacilli > Ligilactobacillus)
Genes are placed on KEGG's reference pathway by orthology. The organism may not use every step.

## Genes
  GTO87_07305: DNA-directed RNA polymerase subunit beta [K03043; EC 2.7.7.6]
  rpoC (GTO87_07300): DNA-directed RNA polymerase subunit beta' [K03046; EC 2.7.7.6]
  GTO87_07140: DNA-directed RNA polymerase subunit alpha [K03040; EC 2.7.7.6]
  GTO87_03830: DNA-directed RNA polymerase subunit omega [K03060; EC 2.7.7.6]
  GTO87_01305: DNA-directed RNA polymerase subunit delta [K03048]

The pathway described above: RNA polymerase - Ligilactobacillus saerimneri
KEGG pathway lsw03020
Class: Genetic Information Processing > Transcription
